Organism: Rickettsia conorii str. Malish 7. Proteins placed by automatic annotation (unreviewed entries).

Member: beta-ketoacyl-[acyl-carrier-protein] synthase I (EC 2.3.1.41); beta-ketoacyl-[acyl-carrier-protein] synthase II (EC 2.3.1.179). Genes: fabF (RC1186, Q92GD7)
  a fatty acyl-[ACP] + malonyl-[ACP] + H(+) = a 3-oxoacyl-[ACP] + holo-[ACP] + CO2 [RHEA:22836]
  (9Z)-hexadecenoyl-[ACP] + malonyl-[ACP] + H(+) = 3-oxo-(11Z)-octadecenoyl-[ACP] + holo-[ACP] + CO2 [RHEA:55040]

Pathway: fatty acid biosynthesis (lipid metabolism) in Rickettsia conorii str. Malish 7.
